RNA biosynthesis > transcriptional regulation > Homeobox  transcription factor superfamily > transcription factor (HD-ZIP IV)
Magnolia biondii, MapMan bin assignment (PLAZA 5.0)

Identifier: 15.5.3.3
Parent bin: RNA biosynthesis > transcriptional regulation > Homeobox  transcription factor superfamily

Genes assigned to this bin (10):
MBI02_g42759_MAGBIO MBI01_g15705_MAGBIO MBI19_g27699_MAGBIO MBI18_g33673_MAGBIO MBI13_g21685_MAGBIO MBI02_g39027_MAGBIO MBI02_g23951_MAGBIO MBI12_g15168_MAGBIO MBI04_g33646_MAGBIO MBI18_g20048_MAGBIO
